Sopen02g037490 targets
Solanum pennellii, PlantRegMap

Method: promoter scan with the factor's binding motif, no further support

Genes with the motif in their promoter (212):
Sopen03g032270 Sopen07g003700 Sopen09g029000 Sopen12g029690 Sopen08g030590 Sopen06g028170 Sopen04g026440 Sopen00g001360 Sopen06g026600 Sopen03g029100 Sopen05g017610 Sopen10g025340 Sopen02g032130 Sopen02g029780 Sopen03g026330 Sopen12g015680 Sopen01g042970 Sopen10g004040 Sopen02g014190 Sopen12g022560 Sopen05g019950 Sopen09g010050 Sopen10g005840 Sopen02g030490 Sopen11g024270
Sopen03g023120 Sopen01g011650 Sopen11g014720 Sopen11g002070 Sopen05g007260 Sopen03g023230 Sopen06g031980 Sopen06g028520 Sopen02g024130 Sopen08g025660 Sopen02g028130 Sopen04g018700 Sopen07g002370 Sopen08g020600 Sopen07g004930 Sopen11g019680 Sopen07g024680 Sopen03g010510 Sopen03g033850 Sopen01g029380 Sopen07g013570 Sopen04g028800 Sopen01g031120 Sopen06g023800 Sopen08g021820
Sopen02g018970 Sopen03g013390 Sopen10g010400 Sopen11g029320 Sopen05g029680 Sopen09g011900 Sopen06g003280 Sopen05g018640 Sopen03g029930 Sopen06g012970 Sopen08g021330 Sopen10g027420 Sopen02g020310 Sopen10g025350 Sopen10g013600 Sopen02g026160 Sopen05g020180 Sopen05g024220 Sopen05g014630 Sopen12g020750 Sopen06g018320 Sopen02g028580 Sopen04g001280 Sopen10g018580 Sopen05g011070
Sopen12g029750 Sopen04g018610 Sopen08g028280 Sopen00g004190 Sopen08g006690 Sopen02g023190 Sopen02g034590 Sopen10g011270 Sopen06g028830 Sopen08g030440 Sopen01g009870 Sopen09g027890 Sopen05g030850 Sopen01g041520 Sopen03g007090 Sopen07g008910 Sopen04g031540 Sopen03g018790 Sopen09g028990 Sopen02g029650 Sopen08g028630 Sopen02g024060 Sopen04g007980 Sopen12g010420 Sopen02g003700
Sopen09g006050 Sopen01g047490 Sopen04g007700 Sopen09g022680 Sopen01g052700 Sopen12g009730 Sopen09g004620 Sopen11g024420 Sopen06g024110 Sopen10g029730 Sopen07g030610 Sopen05g009600 Sopen06g032580 Sopen08g009910 Sopen10g018570 Sopen05g012870 Sopen07g014260 Sopen07g033690 Sopen12g024480 Sopen05g013490 Sopen05g026610 Sopen04g028500 Sopen01g027220 Sopen09g027110 Sopen09g004470
Sopen01g039940 Sopen01g025070 Sopen09g002050 Sopen03g015900 Sopen03g028870 Sopen03g009700 Sopen12g028800 Sopen05g028270 Sopen12g009230 Sopen01g011720 Sopen03g014990 Sopen10g008040 Sopen06g011380 Sopen09g008430 Sopen05g014650 Sopen08g015210 Sopen11g009040 Sopen05g033900 Sopen02g036350 Sopen03g018360 Sopen04g029830 Sopen03g027090 Sopen04g001230 Sopen10g028850 Sopen07g029340
Sopen03g033310 Sopen06g014540 Sopen04g014380 Sopen02g033810 Sopen00g003140 Sopen01g005830 Sopen11g007950 Sopen11g024960 Sopen03g033360 Sopen09g011320 Sopen03g015620 Sopen11g025500 Sopen02g018680 Sopen05g018800 Sopen09g027680 Sopen12g017260 Sopen06g032860 Sopen05g015200 Sopen09g011090 Sopen12g004390 Sopen07g024870 Sopen05g020280 Sopen10g029290 Sopen09g007960 Sopen07g021610
Sopen02g021470 Sopen07g005570 Sopen12g002940 Sopen07g012940 Sopen02g023130 Sopen01g025380 Sopen11g019690 Sopen02g016410 Sopen06g002690 Sopen06g030420 Sopen03g041220 Sopen06g009000 Sopen09g019680 Sopen09g028590 Sopen08g012140 Sopen02g039170 Sopen07g018610 Sopen01g009180 Sopen06g002820 Sopen03g029730 Sopen05g010740 Sopen07g024940 Sopen11g018360 Sopen03g013420 Sopen09g023250
Sopen08g024830 Sopen10g022560 Sopen07g004430 Sopen07g015560 Sopen03g025570 Sopen04g017220 Sopen06g030220 Sopen11g004330 Sopen03g033300 Sopen03g015530 Sopen09g035310 Sopen02g035520
